Reactions with no subsystem in Halothiobacillus neapolitanus c2
Subsystem of EMBL GEMs Halothiobacillus neapolitanus c2, a genome-scale metabolic model of Halothiobacillus neapolitanus c2. It holds 5 reactions and 4 genes.

reaction | equation | compartment | EC | gene rule | PMID
CYSS2 | O-Acetyl-L-serine + Thiosulfate -> Acetate + S-Sulfo-L-cysteine | cytosol | 2.5.1.47 | WP_012824155.1 | -
GRXR: Glutaredoxin reductase | Glutaredoxin (oxidized) + 2 Reduced glutathione -> Glutaredoxin (reduced) + Oxidized glutathione | cytosol | 1.8.4.2 | WP_012824021.1 or WP_049772599.1 | -
NCTPPRT: Nicotinate phosphoribosyltransferase | Nicotinate D-ribonucleotide + Diphosphate <-> H+ + Nicotinate + 5-Phospho-alpha-D-ribose 1-diphosphate | cytosol | - | - | -
PGM_1: Phosphoglycerate mutase | 3-Phospho-D-glycerate <-> D-Glycerate 2-phosphate | cytosol | 5.4.2.12 | WP_012823020.1 | -
Growth: Biomass reaction | 0.000215957 10-Formyltetrahydrofolate + 0.497466 L-Alanine + 0.000215957 S-Adenosyl-L-methionine + 0.286451 L-Arginine + 0.233442 L-Asparagine + 0.233442 L-Aspartate + 52.4155 ATP + 0.00504062 Calcium + 0.00504062 Chloride + 0.000557809 CoA + 9.68419e-05 Co2+ + 0.129292 CTP + 0.000686609 Cu2+ + 0.0886878 L-Cysteine + 0.0253397 DATP + 0.0261638 DCTP + 0.0261638 DGTP + 0.0253397 DTTP + 0.000215957 FAD + 0.00650293 Fe2+ + 0.00756142 Fe3+ + 0.254849 L-Glutamine + 0.254849 L-Glutamate + 0.59329 Glycine + 0.208303 GTP + 47.0666 H2O + 0.0917461 L-Histidine + 0.281354 L-Isoleucine + 0.189029 Potassium + 0.436303 L-Leucine + 0.332324 L-Lysine + 0.148832 L-Methionine + 0.00840103 Magnesium + 0.000215957 5,10-Methylenetetrahydrofolate + 0.000669178 Mn2+ + 9.68419e-05 Menaquinol 8 + 0.00177318 NAD+ + 0.000432883 NADP+ + 0.179414 L-Phenylalanine + 0.214074 L-Proline + 0.000215957 Pyridoxal 5'-phosphate + 0.000215957 Riboflavin + 0.208977 L-Serine + 0.004201 Sulfate + 0.000215957 5,6,7,8-Tetrahydrofolate + 0.000215957 Thiamine diphosphate + 0.245675 L-Threonine + 0.0550478 L-Tryptophan + 0.133541 L-Tyrosine + 0.0968419 Undecaprenyl-diphospho-N-acetylmuramoyl-(N-acetylglucosamine)-L-ala-D-glu-meso-2,6-diaminopimeloyl-D-ala-D-ala + 0.139553 UTP + 0.409798 L-Valine + 0.000330231 Zinc -> 52.2462 ADP + 52.2462 H+ + 52.242 Phosphate + 0.749462 Diphosphate | cytosol | - | - | -

Genes: WP_012824155.1, WP_012824021.1, WP_049772599.1, WP_012823020.1